FGFR3 ligand binding and activation

Organism: Drosophila melanogaster
Source: Reactome R-DME-190239; GO: fibroblast growth factor receptor signaling pathway (GO:0008543)

Inferred computationally, by protein orthology, from the curated human pathway; names of forms and residue numbers follow that pathway's proteins.

Part of: Signaling by FGFR3
Child pathways:
- FGFR3b ligand binding and activation
- FGFR3c ligand binding and activation

Evidence (PubMed): 9045692, 15748888, 16597617

Genes (sub-pathways included) (4): Pgant1, bnl, btl, htl